Organism: Triticum aestivum
Source: MapMan bin assignment (PLAZA 5.0)

Genes assigned to this bin (3):
- LOC123132610 (protein DNA-DAMAGE INDUCIBLE 1)
- LOC123144184 (protein DNA-DAMAGE INDUCIBLE 1)
- LOC123136690 (protein DNA-DAMAGE INDUCIBLE 1)

MapMan bin: Protein homeostasis > ubiquitin-proteasome system > membrane-associated protein degradation > ER-associated protein degradation (ERAD) > delivery to proteasome > ubiquitin shuttling factor (DDI1)
Identifier: 19.2.4.2.4.2
Parent bin: Protein homeostasis > ubiquitin-proteasome system > membrane-associated protein degradation > ER-associated protein degradation (ERAD) > delivery to proteasome
